Organism: Theobroma cacao

Inferred computationally, by protein orthology, from the curated rice pathway; names of forms and residue numbers follow that pathway's proteins.

Steps:

1. sulfate+ATP->diphosphate+adenosine 5'-phosphosulfate
Equation: ATP + SO4(2-) => APS + diphosphate
Location: plastid stroma
Catalysed by: sulfate adenylyltransferase, sulfate adenylyltransferase (ATP) activity (EC 2.7.7.4)
Where:
  SO4(2-) = sulfate
  APS = 5'-adenylyl sulfate(2-)
  sulfate adenylyltransferase = any of TCM_020727, TCM_034204

Genes (2): TCM_020727, TCM_034204

Pathway: Sulfate activation for sulfonation
Plant Reactome R-TCA-1119529; GO: 3'-phosphoadenosine 5'-phosphosulfate biosynthetic process (GO:0050428)

Parent pathway: Inorganic nutrients metabolism